Roseitalea-porphyridii (paromita98/RECONSTRUCTION-OF-GENOME-SCALE-METABOLIC-MODEL): propanoyl-CoA degradation II
Organism: Roseitalea porphyridii
15 reactions and 7 genes.

reaction | equation | compartment | EC | gene rule | PMID
rxn02181_c0: 3-Hydroxypropionyl-CoA hydro-lyase | 3-Hydroxypropanoyl-CoA <=> H2O + Acrylyl-CoA | cytosol | 4.2.1.17 | NZ_CP036532_1_2273782_2271833 or NZ_CP036532_1_379266_381437 | -
rxn02260_c0: rxn02260 | H2O + 3-Hydroxypropanoyl-CoA => 2 H+ + CoA + Hydracrylic acid | cytosol | 3.1.2.4 | NZ_CP036532_1_903273_904220 | -
rxn01174_c0: 3-hydroxypropanoate:NAD+ oxidoreductase | NAD + Hydracrylic acid <=> H+ + NADH + 3-Oxopropanoate | cytosol | 1.1.1.59 | NZ_CP036532_1_3282285_3280639 | -
rxn00501_c0: 3-Oxopropanoate:NAD+ oxidoreductase (decarboxylating, CoA-acetylating) | NAD + CoA + 3-Oxopropanoate => CO2 + NADH + Acetyl-CoA | cytosol | 1.2.1.18 | NZ_CP036532_1_2386241_2384775 or NZ_CP036532_1_900471_899014 | -
rxn00502_c0: 3-Oxopropanoate:NADP+ oxidoreductase (decarboxylating, CoA-acetylating) | NADP + CoA + 3-Oxopropanoate => CO2 + NADPH + Acetyl-CoA | cytosol | 1.2.1.18 | NZ_CP036532_1_2386241_2384775 or NZ_CP036532_1_900471_899014 | -
rxn00532_c0: 3-oxopropanoate:NADP+ oxidoreductase (CoA-malonylating) | NADP + CoA + 3-Oxopropanoate <=> H+ + NADPH + Malonyl-CoA | cytosol | 1.2.1.18 | NZ_CP036532_1_2386241_2384775 or NZ_CP036532_1_900471_899014 | -
rxn02261_c0: rxn02261 | H2O + 3-Hydroxypropanoyl-CoA => 2 H+ + CoA + Hydracrylic acid | cytosol | 3.1.2.4 | NZ_CP036532_1_903273_904220 | -
rxn02406_c0: 3-Hydroxy-2-methylpropanoyl-CoA hydrolase | H2O + 3-Hydroxyisobutyryl-CoA => 2 H+ + CoA + 3-Hydroxyisobutyrate | cytosol | 3.1.2.4 | NZ_CP036532_1_903273_904220 | -
rxn03433_c0: (S)-3-Hydroxyisobutyryl-CoA hydrolase | H2O + (S)-3-Hydroxyisobutyryl-CoA => H+ + CoA + 3-Hydroxyisobutyrate | cytosol | 3.1.2.4 | NZ_CP036532_1_903273_904220 | -
rxn09475_c0: acyl-CoA oxidase (octadecanoyl-CoA), peroxisomal | H+ + O2 + strcoa => H2O2 + (2E)-Octadecenoyl-CoA | cytosol | 1.3.3.6 | NZ_CP036532_1_2388507_2387344 | -
rxn09476_c0: acyl-CoA oxidase (hexadecanoyl-CoA), peroxisomal | O2 + Palmitoyl-CoA => H2O2 + (2E)-Hexadecenoyl-CoA | cytosol | 1.3.3.6 | NZ_CP036532_1_2388507_2387344 | -
rxn09477_c0: acyl-CoA oxidase | O2 + Myristoyl-CoA => H2O2 + (2E)-Tetradecenoyl-CoA | cytosol | 1.3.3.6 | NZ_CP036532_1_2388507_2387344 | -
rxn09478_c0: acyl-CoA oxidase (dodecanoyl-CoA), peroxisomal | O2 + Lauroyl-CoA => H2O2 + (2E)-Dodecenoyl-CoA | cytosol | 1.3.3.6 | NZ_CP036532_1_2388507_2387344 | -
rxn09479_c0: acyl-CoA oxidase (decanoyl-CoA), peroxisomal | O2 + Decanoyl-CoA => H2O2 + (2E)-Decenoyl-CoA | cytosol | 1.3.3.6 | NZ_CP036532_1_2388507_2387344 | -
rxn15401_c0: 3-Hydroxy-2-methylpropanoyl-CoA hydrolase | H2O + 3-Hydroxyisobutyryl-CoA => 2 H+ + CoA + (2R)-3-hydroxy-2-methylpropanoate | cytosol | 3.1.2.4 | NZ_CP036532_1_903273_904220 | -

Genes: NZ_CP036532_1_2386241_2384775, NZ_CP036532_1_900471_899014, NZ_CP036532_1_3282285_3280639, NZ_CP036532_1_2273782_2271833, NZ_CP036532_1_379266_381437, NZ_CP036532_1_903273_904220, NZ_CP036532_1_2388507_2387344